Organism: Mediterraneibacter catenae. Proteins placed by automatic annotation (unreviewed entries).

Member: dTDP-4-dehydrorhamnose 3,5-epimerase (EC 5.1.3.13). Genes: rfbC (FNY66_09490, A0A5M9HX06)
  dTDP-4-dehydro-6-deoxy-alpha-D-glucose = dTDP-4-dehydro-beta-L-rhamnose [RHEA:16969]
Other members. Genes: rfbD (FNY66_09495, A0A5M9HVZ2)

Pathway: dTDP-L-rhamnose biosynthesis (carbohydrate biosynthesis) in Mediterraneibacter catenae.
